N(7)-methylguanine-tRNA biosynthesis in Psychrobacillus glaciei

Class: tRNA modification. Proteins placed by automatic annotation (unreviewed entries).

Member: tRNA (guanine(46)-N(7))-methyltransferase (EC 2.1.1.33). Genes: trmB (PB01_13330, A0A5J6SPY5)
  guanosine(46) in tRNA + S-adenosyl-L-methionine = N(7)-methylguanosine(46) in tRNA + S-adenosyl-L-homocysteine [RHEA:42708]
